Fatty acid biosynthesis in Chaetorhynchus papuensis

Class: Lipid metabolism. Proteins placed by automatic annotation (unreviewed entries).

Member: 3-hydroxyacyl-[acyl-carrier-protein] dehydratase (EC 4.2.1.59); 3-oxoacyl-[acyl-carrier-protein] reductase (EC 1.1.1.100); beta-ketoacyl-[acyl-carrier-protein] synthase I (EC 2.3.1.41); [acyl-carrier-protein] S-malonyltransferase (EC 2.3.1.39); enoyl-[acyl-carrier-protein] reductase (NADPH, Re-specific) (EC 1.3.1.39); enoyl-[acyl-carrier-protein] reductase (EC 1.3.1.104); oleoyl-[acyl-carrier-protein] hydrolase (EC 3.1.2.14); [acyl-carrier-protein] S-acetyltransferase (EC 2.3.1.38). Genes: Fasn (CHAPAP_R14923, A0A7K8ILR6)
  a (3R)-hydroxyacyl-[ACP] = a (2E)-enoyl-[ACP] + H2O [RHEA:13097]
  (3R)-hydroxydecanoyl-[ACP] = (2E)-decenoyl-[ACP] + H2O [RHEA:41860]
  a (3R)-hydroxyacyl-[ACP] + NADP(+) = a 3-oxoacyl-[ACP] + NADPH + H(+) [RHEA:17397]
  a fatty acyl-[ACP] + malonyl-[ACP] + H(+) = a 3-oxoacyl-[ACP] + holo-[ACP] + CO2 [RHEA:22836]
  holo-[ACP] + malonyl-CoA = malonyl-[ACP] + CoA [RHEA:41792]
  octanoyl-[ACP] + malonyl-[ACP] + H(+) = 3-oxodecanoyl-[ACP] + holo-[ACP] + CO2 [RHEA:41852]
  dodecanoyl-[ACP] + malonyl-[ACP] + H(+) = 3-oxotetradecanoyl-[ACP] + holo-[ACP] + CO2 [RHEA:41884]
  decanoyl-[ACP] + malonyl-[ACP] + H(+) = 3-oxododecanoyl-[ACP] + holo-[ACP] + CO2 [RHEA:41868]
  hexanoyl-[ACP] + malonyl-[ACP] + H(+) = 3-oxooctanoyl-[ACP] + holo-[ACP] + CO2 [RHEA:41836]
  tetradecanoyl-[ACP] + malonyl-[ACP] + H(+) = 3-oxohexadecanoyl-[ACP] + holo-[ACP] + CO2 [RHEA:41900]
  butanoyl-[ACP] + malonyl-[ACP] + H(+) = 3-oxohexanoyl-[ACP] + holo-[ACP] + CO2 [RHEA:41820]
  a 2,3-saturated acyl-[ACP] + NADP(+) = a (2E)-enoyl-[ACP] + NADPH + H(+) [RHEA:22564]
  (3R)-hydroxyhexadecanoyl-[ACP] = (2E)-hexadecenoyl-[ACP] + H2O [RHEA:41908]
  3-oxobutanoyl-[ACP] + NADPH + H(+) = (3R)-hydroxybutanoyl-[ACP] + NADP(+) [RHEA:41804]
  3-oxohexadecanoyl-[ACP] + NADPH + H(+) = (3R)-hydroxyhexadecanoyl-[ACP] + NADP(+) [RHEA:41904]
  (3R)-hydroxyoctanoyl-[ACP] = (2E)-octenoyl-[ACP] + H2O [RHEA:41844]
  (3R)-hydroxydodecanoyl-[ACP] = (2E)-dodecenoyl-[ACP] + H2O [RHEA:41876]
  (2E)-butenoyl-[ACP] + NADPH + H(+) = butanoyl-[ACP] + NADP(+) [RHEA:41812]
  (3R)-hydroxybutanoyl-[ACP] = (2E)-butenoyl-[ACP] + H2O [RHEA:41808]
  3-oxohexanoyl-[ACP] + NADPH + H(+) = (3R)-hydroxyhexanoyl-[ACP] + NADP(+) [RHEA:41824]
  hexadecanoyl-[ACP] + malonyl-[ACP] + H(+) = 3-oxooctadecanoyl-[ACP] + holo-[ACP] + CO2 [RHEA:41916]
  (3R)-hydroxytetradecanoyl-[ACP] = (2E)-tetradecenoyl-[ACP] + H2O [RHEA:41892]
  3-oxooctanoyl-[ACP] + NADPH + H(+) = (3R)-hydroxyoctanoyl-[ACP] + NADP(+) [RHEA:41840]
  (3R)-hydroxyhexanoyl-[ACP] = (2E)-hexenoyl-[ACP] + H2O [RHEA:41828]
  3-oxodecanoyl-[ACP] + NADPH + H(+) = (3R)-hydroxydecanoyl-[ACP] + NADP(+) [RHEA:41856]
  3-oxododecanoyl-[ACP] + NADPH + H(+) = (3R)-hydroxydodecanoyl-[ACP] + NADP(+) [RHEA:41872]
  (2E)-tetradecenoyl-[ACP] + NADPH + H(+) = tetradecanoyl-[ACP] + NADP(+) [RHEA:41896]
  (2E)-decenoyl-[ACP] + NADPH + H(+) = decanoyl-[ACP] + NADP(+) [RHEA:41864]
  (2E)-dodecenoyl-[ACP] + NADPH + H(+) = dodecanoyl-[ACP] + NADP(+) [RHEA:41880]
  acetyl-[ACP] + malonyl-[ACP] + H(+) = 3-oxobutanoyl-[ACP] + holo-[ACP] + CO2 [RHEA:41800]
  3-oxotetradecanoyl-[ACP] + NADPH + H(+) = (3R)-hydroxytetradecanoyl-[ACP] + NADP(+) [RHEA:41888]
  (2E)-octenoyl-[ACP] + NADPH + H(+) = octanoyl-[ACP] + NADP(+) [RHEA:41848]
  (3R)-hydroxyoctadecanoyl-[ACP] = (2E)-octadecenoyl-[ACP] + H2O [RHEA:41924]
  (2E)-hexenoyl-[ACP] + NADPH + H(+) = hexanoyl-[ACP] + NADP(+) [RHEA:41832]
  (2E)-hexadecenoyl-[ACP] + NADPH + H(+) = hexadecanoyl-[ACP] + NADP(+) [RHEA:41912]
  hexadecanoyl-[ACP] + H2O = hexadecanoate + holo-[ACP] + H(+) [RHEA:41932]
  holo-[ACP] + acetyl-CoA = acetyl-[ACP] + CoA [RHEA:41788]
  (2E)-octadecenoyl-[ACP] + NADPH + H(+) = octadecanoyl-[ACP] + NADP(+) [RHEA:41928]
  tetradecanoyl-[ACP] + H2O = tetradecanoate + holo-[ACP] + H(+) [RHEA:30123]
  3-oxooctadecanoyl-[ACP] + NADPH + H(+) = (3R)-hydroxyoctadecanoyl-[ACP] + NADP(+) [RHEA:41920]
Member: [acyl-carrier-protein] S-malonyltransferase (EC 2.3.1.39). Genes: Mcat (CHAPAP_R00752, A0A7K8J4N4), Sdno (CHAPAP_R05813, A0A7K8JJ18)
  holo-[ACP] + malonyl-CoA = malonyl-[ACP] + CoA [RHEA:41792]
Member: very-long-chain (3R)-3-hydroxyacyl-CoA dehydratase (EC 4.2.1.134). Genes: Hacd3 (CHAPAP_R04586, A0A7K8IC07), Hacd4 (CHAPAP_R00136, A0A7K8ICQ1), Hacd1 (CHAPAP_R12407, A0A7K8IHD6), Hacd2 (CHAPAP_R14099, A0A7K8IJQ6)
  a very-long-chain (3R)-3-hydroxyacyl-CoA = a very-long-chain (2E)-enoyl-CoA + H2O [RHEA:45812]
  (3R)-hydroxyhexadecanoyl-CoA = (2E)-hexadecenoyl-CoA + H2O [RHEA:39159]
